Siroheme biosynthesis in Tumebacillus algifaecis

Class: Porphyrin-containing compound metabolism. Proteins placed by automatic annotation (unreviewed entries).

Sub-pathway: sirohydrochlorin from precorrin-2
Step 1 of 1: precorrin-2 dehydrogenase (EC 1.3.1.76). Genes: CIG75_07895 (A0A223CZW4)
  precorrin-2 + NAD(+) = sirohydrochlorin + NADH + 2 H(+) [RHEA:15613]
